Amino Acid Metabolism in Herbidospora mongoliensis NBRC 105882
Subsystem of EMBL GEMs Herbidospora mongoliensis NBRC 105882, a genome-scale metabolic model of Herbidospora mongoliensis NBRC 105882. It holds 3 reactions and 5 genes.
The model file names no subsystems; reactions are grouped by the subsystem or pathway that their identifiers have in BiGG, VMH, KEGG or MetaCyc, so a group may be only a fragment of its pathway.

- L-Alanine + H2O + NAD+ → H+ + NADH + Ammonium + Pyruvate in the cytosol. L-alanine dehydrogenase (EC 1.4.1.1), encoded by WP_066372873.1.
- Glyceraldehyde 3-phosphate + L-Glutamine + Alpha-D-Ribose 5-phosphate → L-Glutamate + H+ + 3 H2O + Phosphate + Pyridoxal 5'-phosphate in the cytosol. Pyridoxal-5-phosphate synthase, encoded by WP_066372419.1 and WP_066372626.1.
- N2-Acetyl-L-ornithine + L-Glutamate ⇌ N-Acetyl-L-glutamate + Ornithine in the cytosol. Ornithine transacetylase (EC 2.3.1.35), encoded by WP_066365643.1 or WP_066372531.1.